Glycolysis in Lacticaseibacillus saniviri JCM 17471 = DSM 24301

Class: Carbohydrate degradation. Proteins placed by automatic annotation (unreviewed entries).

Sub-pathway: D-glyceraldehyde 3-phosphate and glycerone phosphate from D-glucose
Step 3 of 4: 6-phosphofructokinase (EC 2.7.1.11). Genes: pfkA (IV56_GL001427, A0A0R2MXC5)
  beta-D-fructose 6-phosphate + ATP = beta-D-fructose 1,6-bisphosphate + ADP + H(+) [RHEA:16109]

Sub-pathway: D-glyceraldehyde 3-phosphate from glycerone phosphate
Step 1 of 1: triose-phosphate isomerase (EC 5.3.1.1). Genes: tpiA (IV56_GL001052, A0A0R2MW48)
  D-glyceraldehyde 3-phosphate = dihydroxyacetone phosphate [RHEA:18585]

Sub-pathway: pyruvate from D-glyceraldehyde 3-phosphate
Step 2 of 5: phosphoglycerate kinase (EC 2.7.2.3). Genes: pgk (IV56_GL001053, A0A0R2MYB3)
  (2R)-3-phosphoglycerate + ATP = (2R)-3-phospho-glyceroyl phosphate + ADP [RHEA:14801]
Step 3 of 5: phosphoglycerate mutase (2,3-diphosphoglycerate-dependent) (EC 5.4.2.11); phosphoglycerate mutase (2,3-diphosphoglycerate-independent) (EC 5.4.2.12). Genes: gpmA (IV56_GL000210, A0A0R2MS32), gpmA (IV56_GL001866, A0A0R2MX28)
  (2R)-2-phosphoglycerate = (2R)-3-phosphoglycerate [RHEA:15901]
Step 4 of 5: phosphopyruvate hydratase (EC 4.2.1.11). Genes: eno (IV56_GL001051, A0A0R2MSW4)
  (2R)-2-phosphoglycerate = phosphoenolpyruvate + H2O [RHEA:10164]
Step 5 of 5: pyruvate kinase (EC 2.7.1.40). Genes: IV56_GL001878 (A0A0R2MX38), IV56_GL001426 (A0A0R2MXM9)
  pyruvate + ATP = phosphoenolpyruvate + ADP + H(+) [RHEA:18157]
